# Peroxisome - Entamoeba invadens
KEGG pathway eiv04146
Organism: Entamoeba invadens (Eukaryotes > Protists > Amoebozoa > Entamoeba)
Derived from the reference map by orthology, which does not show that the pathway is active here.
Class: Cellular Processes > Transport and catabolism

Genes
  EIN_023610: long-chain-fatty-acid--CoA ligase, putative [K01897; EC 6.2.1.3]
  EIN_060840: long-chain-fatty-acid--CoA ligase, putative [K01897; EC 6.2.1.3]
  EIN_126130: long-chain-fatty-acid--CoA ligase, putative [K01897; EC 6.2.1.3]
  EIN_171040: long-chain-fatty-acid--CoA ligase, putative [K01897; EC 6.2.1.3]
  EIN_181490: long-chain-fatty-acid--CoA ligase, putative [K01897; EC 6.2.1.3]
  EIN_224280: long-chain-fatty-acid--CoA ligase, putative [K01897; EC 6.2.1.3]
  EIN_251130: long-chain-fatty-acid--CoA ligase, putative [K01897; EC 6.2.1.3]
  EIN_296550: long-chain-fatty-acid--CoA ligase, putative [K01897; EC 6.2.1.3]
  EIN_296560: long-chain-fatty-acid--CoA ligase, putative [K01897; EC 6.2.1.3]
  EIN_369440: long-chain-fatty-acid--CoA ligase, putative [K01897; EC 6.2.1.3]
  EIN_380570: long-chain-fatty-acid--CoA ligase, putative [K01897; EC 6.2.1.3]
  EIN_398130: long-chain-fatty-acid--CoA ligase, putative [K01897; EC 6.2.1.3]
  EIN_404490: long-chain-fatty-acid--CoA ligase, putative [K01897; EC 6.2.1.3]
  EIN_405550: long-chain-fatty-acid--CoA ligase, putative [K01897; EC 6.2.1.3]
  EIN_498730: long-chain-fatty-acid-CoA ligase, putative [K01897; EC 6.2.1.3]
  EIN_087660: peroxisomal NADH pyrophosphatase NUDT12, putative [K03426; EC 3.6.1.22]
  EIN_004930: superoxide dismutase, putative [K04564; EC 1.15.1.1]
  EIN_217350: superoxide dismutase, putative [K04564; EC 1.15.1.1]
  EIN_294170: superoxide dismutase, putative [K04564; EC 1.15.1.1]
  EIN_306680: superoxide dismutase, putative [K04564; EC 1.15.1.1]
  EIN_004920: hypothetical protein [K13279; EC 1.11.1.24]
  EIN_171180: hypothetical protein [K13279; EC 1.11.1.24]
  EIN_171850: hypothetical protein [K13279; EC 1.11.1.24]
  EIN_173420: 2-Cys peroxiredoxin BAS1, putative [K13279; EC 1.11.1.24]
  EIN_174140: hypothetical protein [K13279; EC 1.11.1.24]
  EIN_186050: hypothetical protein [K13279; EC 1.11.1.24]
  EIN_217360: hypothetical protein [K13279; EC 1.11.1.24]
  EIN_294160: hypothetical protein [K13279; EC 1.11.1.24]
  EIN_381430: hypothetical protein [K13279; EC 1.11.1.24]
